Pyrroloquinoline quinone biosynthesis in Gluconacetobacter tumulicola

Class: Cofactor biosynthesis. Proteins placed by automatic annotation (unreviewed entries).

Member: pyrroloquinoline-quinone synthase (EC 1.3.3.11). Genes: pqqC (HLH29_10275, A0A7W4JEE9)
  6-(2-amino-2-carboxyethyl)-7,8-dioxo-1,2,3,4,7,8-hexahydroquinoline-2,4-dicarboxylate + 3 O2 = pyrroloquinoline quinone + 2 H2O2 + 2 H2O + H(+) [RHEA:10692]
Member: PqqA peptide cyclase (EC 1.21.98.4). Genes: pqqE (HLH29_10265, A0A7W4JEF5)
  [PQQ precursor protein] + S-adenosyl-L-methionine = E-Y cross-linked-[PQQ precursor protein] + 5'-deoxyadenosine + L-methionine + H(+) [RHEA:56836]
Other members. Genes: pqqB (HLH29_10280, A0A7W4JE25), pqqA (HLH29_10285, A0A7W4JE53), pqqD (HLH29_10270, A0A7W4JE81)
